# Ubiquinone and other terpenoid-quinone biosynthesis - Halomonas sp. R57-5
KEGG pathway ham00130
Organism: Halomonas sp. R57-5 (Prokaryotes > Bacteria > other Gammaproteobacteria > Halomonas)
Genes are placed on KEGG's reference pathway by orthology. The organism may not use every step.
Class: Metabolism > Metabolism of cofactors and vitamins

Ubiquinone biosynthesis, prokaryotes, chorismate (+ polyprenyl-PP) => ubiquinol (module M00117, complete in this genome)
1. Chorismate <=> 4-Hydroxybenzoate. 4-Hydroxybenzoate + Pyruvate <=> Chorismate (R01302, EC 4.1.3.40). Catalysed by chorismate lyase: HALO0042.
2. 4-Hydroxybenzoate + all-trans-Polyprenyl diphosphate => 4-Hydroxy-3-polyprenylbenzoate. all-trans-Polyprenyl diphosphate + 4-Hydroxybenzoate <=> 4-Hydroxy-3-polyprenylbenzoate + Diphosphate (R05000, EC 2.5.1.39). Catalysed by 4-hydroxybenzoate polyprenyltransferase: HALO0043.
3. 4-Hydroxy-3-polyprenylbenzoate => 2-Polyprenylphenol. 2-Polyprenylphenol + CO2 <=> 4-Hydroxy-3-polyprenylbenzoate (R04985, EC 4.1.1.98). Catalysed by 4-hydroxy-3-polyprenylbenzoate decarboxylase: HALO4045; flavin prenyltransferase: HALO2123.
4. 2-Polyprenylphenol => 2-Polyprenyl-6-hydroxyphenol. 2-Polyprenylphenol + NADPH + H+ + Oxygen <=> 2-Polyprenyl-6-hydroxyphenol + NADP+ + H2O (R08768, EC 1.14.13.240). Catalysed by 2-polyprenylphenol 6-hydroxylase: HALO4500.
5. 2-Polyprenyl-6-hydroxyphenol => 2-Polyprenyl-6-methoxyphenol. 2-Polyprenyl-6-hydroxyphenol + S-Adenosyl-L-methionine <=> 2-Polyprenyl-6-methoxyphenol + S-Adenosyl-L-homocysteine (R08769, EC 2.1.1.222). Catalysed by 2-polyprenyl-6-hydroxyphenyl methylase / 3-demethylubiquinone-9 3-methyltransferase: HALO2503.
6. 2-Polyprenyl-6-methoxyphenol => 2-Methoxy-6-all-trans-polyprenyl-1,4-benzoquinol. 2-Polyprenyl-6-methoxyphenol + Oxygen <=> 2-Methoxy-6-all-trans-polyprenyl-1,4-benzoquinol + H2O (R12658, EC 1.14.13.-). Catalysed by 2-octaprenyl-6-methoxyphenol hydroxylase: HALO4501.
7. 2-Methoxy-6-all-trans-polyprenyl-1,4-benzoquinol => 5-Methoxy-2-methyl-3-(all-trans-polyprenyl)benzene-1,4-diol. S-Adenosyl-L-methionine + 2-Methoxy-6-all-trans-polyprenyl-1,4-benzoquinol <=> S-Adenosyl-L-homocysteine + 5-Methoxy-2-methyl-3-(all-trans-polyprenyl)benzene-1,4-diol (R09737, EC 2.1.1.201). Catalysed by demethylmenaquinone methyltransferase / 2-methoxy-6-polyprenyl-1,4-benzoquinol methylase: HALO1044.
8. 5-Methoxy-2-methyl-3-(all-trans-polyprenyl)benzene-1,4-diol => 3-Demethylubiquinol. 5-Methoxy-2-methyl-3-(all-trans-polyprenyl)benzene-1,4-diol + Reduced acceptor + Oxygen <=> 3-Demethylubiquinol + Acceptor + H2O (R12067, EC 1.14.99.60). Catalysed by 3-demethoxyubiquinol 3-hydroxylase: HALO3867; 3-demethoxyubiquinol 3-hydroxylase: HALO1738.
9. 3-Demethylubiquinol => Ubiquinol. S-Adenosyl-L-methionine + 3-Demethylubiquinol <=> S-Adenosyl-L-homocysteine + Ubiquinol (R12657, EC 2.1.1.64). Catalysed by 2-polyprenyl-6-hydroxyphenyl methylase / 3-demethylubiquinone-9 3-methyltransferase: HALO2503.

Menaquinone biosynthesis, chorismate (+ polyprenyl-PP) => menaquinol (module M00116, partly present)
1. Chorismate <=> Isochorismate (R01717, EC 5.4.4.2). Catalysed by menaquinone-specific isochorismate synthase: HALO0679.
2. Isochorismate => 2-Succinyl-5-enolpyruvyl-6-hydroxy-3-cyclohexene-1-carboxylate. Isochorismate + 2-Oxoglutarate <=> 2-Succinyl-5-enolpyruvyl-6-hydroxy-3-cyclohexene-1-carboxylate + CO2 (R08165, EC 2.2.1.9). Catalysed by 2-succinyl-5-enolpyruvyl-6-hydroxy-3-cyclohexene-1-carboxylate synthase: HALO0680.
3. 2-Succinyl-5-enolpyruvyl-6-hydroxy-3-cyclohexene-1-carboxylate => (1R,6R)-6-Hydroxy-2-succinylcyclohexa-2,4-diene-1-carboxylate. 2-Succinyl-5-enolpyruvyl-6-hydroxy-3-cyclohexene-1-carboxylate <=> (1R,6R)-6-Hydroxy-2-succinylcyclohexa-2,4-diene-1-carboxylate + Pyruvate (R08166, EC 4.2.99.20). Catalysed by 2-succinyl-6-hydroxy-2,4-cyclohexadiene-1-carboxylate synthase: HALO0681.
4. (1R,6R)-6-Hydroxy-2-succinylcyclohexa-2,4-diene-1-carboxylate => 2-Succinylbenzoate. 2-Succinylbenzoate + H2O <=> (1R,6R)-6-Hydroxy-2-succinylcyclohexa-2,4-diene-1-carboxylate (R04031, EC 4.2.1.113). Catalysed by o-succinylbenzoate synthase: HALO0688.
5. 2-Succinylbenzoate => 2-Succinylbenzoyl-CoA. ATP + 2-Succinylbenzoate + CoA <=> AMP + Diphosphate + 2-Succinylbenzoyl-CoA (R04030, EC 6.2.1.26). Catalysed by o-succinylbenzoate---CoA ligase: HALO0692.
6. 2-Succinylbenzoyl-CoA <=> 1,4-Dihydroxy-2-naphthoyl-CoA. 2-Succinylbenzoyl-CoA <=> 1,4-Dihydroxy-2-naphthoyl-CoA + H2O (R07263, EC 4.1.3.36). Catalysed by naphthoate synthase: HALO0687.
7. 1,4-Dihydroxy-2-naphthoyl-CoA => 1,4-Dihydroxy-2-naphthoate. Reaction R07262. No gene is listed for this step.
8. 1,4-Dihydroxy-2-naphthoate + all-trans-Polyprenyl diphosphate => Demethylmenaquinol. all-trans-Polyprenyl diphosphate + 1,4-Dihydroxy-2-naphthoate <=> Demethylmenaquinol + Diphosphate + CO2 (R10757, EC 2.5.1.74). Catalysed by 1,4-dihydroxy-2-naphthoate polyprenyltransferase: HALO0678.
9. Demethylmenaquinol => Menaquinol. Demethylmenaquinol + S-Adenosyl-L-methionine <=> Menaquinol + S-Adenosyl-L-homocysteine (R09736, EC 2.1.1.163). Catalysed by demethylmenaquinone methyltransferase / 2-methoxy-6-polyprenyl-1,4-benzoquinol methylase: HALO1044.

Further reactions
Phylloquinone => Phylloquinol. Phylloquinone + NADH + H+ <=> Phylloquinol + NAD+ (R03816, EC 1.6.5.2). Catalysed by NAD(P)H dehydrogenase (quinone): HALO1451, HALO1561; NAD(P)H dehydrogenase (quinone): HALO2473, HALO1681.
Links 2-Polyprenyl-3-methyl-6-methoxy-1,4-benzoquinone and 2-Polyprenyl-3-methyl-5-hydroxy-6-methoxy-1,4-benzoquinone. 2-Polyprenyl-3-methyl-6-methoxy-1,4-benzoquinone + Reduced acceptor + Oxygen <=> 2-Polyprenyl-3-methyl-5-hydroxy-6-methoxy-1,4-benzoquinone + Acceptor + H2O (R08775, EC 1.14.13.-). Catalysed by 3-demethoxyubiquinol 3-hydroxylase: HALO3867; 3-demethoxyubiquinol 3-hydroxylase: HALO1738.
Menaquinone => Menaquinol. Menaquinone + H+ + NADH <=> Menaquinol + NAD+ (R02964, EC 1.6.5.2). Catalysed by NAD(P)H dehydrogenase (quinone): HALO1451, HALO1561; NAD(P)H dehydrogenase (quinone): HALO2473, HALO1681.
4-Hydroxybenzoyl-CoA => 4-Hydroxybenzoate. 4-Hydroxybenzoyl-CoA + H2O <=> 4-Hydroxybenzoate + CoA (R01301, EC 3.1.2.23). Catalysed by 4-hydroxybenzoyl-CoA thioesterase: HALO3248.
2-Polyprenyl-6-methoxyphenol + Oxygen <=> 2-Polyprenyl-6-methoxy-1,4-benzoquinone + H2O (R08773, EC 1.14.13.-). Catalysed by 2-octaprenyl-6-methoxyphenol hydroxylase: HALO4501.
2-Polyprenyl-6-methoxy-1,4-benzoquinone + S-Adenosyl-L-methionine <=> 2-Polyprenyl-3-methyl-6-methoxy-1,4-benzoquinone + S-Adenosyl-L-homocysteine (R08774). Catalysed by demethylmenaquinone methyltransferase / 2-methoxy-6-polyprenyl-1,4-benzoquinol methylase: HALO1044.

Modules complete in this genome
Ubiquinone biosynthesis, prokaryotes, chorismate (+ polyprenyl-PP) => ubiquinol (M00117)
